L-serine biosynthesis in Leucocoprinus leucothites

Class: Amino-acid biosynthesis. Proteins placed by automatic annotation (unreviewed entries).

Sub-pathway: L-serine from 3-phospho-D-glycerate
Step 2 of 3: phosphoserine transaminase (EC 2.6.1.52). Genes: D9756_001944 (A0A8H5LIQ6)
  O-phospho-L-serine + 2-oxoglutarate = 3-phosphooxypyruvate + L-glutamate [RHEA:14329]
  4-(phosphooxy)-L-threonine + 2-oxoglutarate = (R)-3-hydroxy-2-oxo-4-phosphooxybutanoate + L-glutamate [RHEA:16573]
